Organism: Setaria viridis
Source: MapMan bin assignment (PLAZA 5.0)

Genes assigned to this bin (2):
- LOC117833591 (phosphopantothenate--cysteine ligase 1)
- LOC117859536 (phosphopantothenate--cysteine ligase 2)

MapMan bin: Coenzyme metabolism > coenzyme A biosynthesis > phosphopantothenoylcysteine synthetase
Identifier: 7.4.3
Parent bin: Coenzyme metabolism > coenzyme A biosynthesis
